A KEGG organism pathway
Organism: Chthonomonas calidirosea (Prokaryotes > Bacteria > Armatimonadota > Chthonomonas)
The steps and any description are KEGG's general ones. This genome's genes are matched to them by orthology.

Reaction sequence 1 (genes listed for only part of it)
(1) Geranylgeranyl diphosphate => Prephytoene diphosphate. 2 Geranylgeranyl diphosphate <=> Diphosphate + Prephytoene diphosphate (R02065, EC 2.5.1.32). Catalysed by 15-cis-phytoene synthase: CCALI_01286.
(2) Prephytoene diphosphate => 15-cis-Phytoene. Prephytoene diphosphate <=> Diphosphate + 15-cis-Phytoene (R04218, EC 2.5.1.32). Catalysed by 15-cis-phytoene synthase: CCALI_01286.
(3) 15-cis-Phytoene => 15,9'-dicis-Phytofluene. Reaction R09653. No gene is listed for this step.
(4) 15,9'-dicis-Phytofluene => 9,15,9'-tricis-zeta-Carotene. Reaction R09654. No gene is listed for this step.
(5) 9,15,9'-tricis-zeta-Carotene => 9,9'-dicis-zeta-Carotene. Reaction R09655. No gene is listed for this step.
(6) 9,9'-dicis-zeta-Carotene => 7,9,9'-tricis-Neurosporene. Reaction R09656. No gene is listed for this step.
(7) 7,9,9'-tricis-Neurosporene => 7,9,7',9'-tetracis-Lycopene. Reaction R09658. No gene is listed for this step.
(8) 7,9,7',9'-tetracis-Lycopene => Lycopene. Reaction R07512. No gene is listed for this step.
(9) From the product of step 2: 15-cis-Phytoene => all-trans-Phytofluene. 15-cis-Phytoene + Acceptor <=> all-trans-Phytofluene + Reduced acceptor (R09692, EC 1.3.99.28, 1.3.99.29, 1.3.99.31). Catalysed by phytoene desaturase: CCALI_00263.
(10) all-trans-Phytofluene => all-trans-zeta-Carotene. all-trans-Phytofluene + Acceptor <=> all-trans-zeta-Carotene + Reduced acceptor (R04787, EC 1.3.99.28, 1.3.99.29, 1.3.99.31). Catalysed by phytoene desaturase: CCALI_00263.
(11) all-trans-zeta-Carotene => all-trans-Neurosporene. all-trans-zeta-Carotene + Reduced acceptor + Oxygen <=> all-trans-Neurosporene + 2 H2O + Acceptor (R04798, EC 1.3.99.26, 1.3.99.28, 1.3.99.31). Catalysed by phytoene desaturase: CCALI_00263.
(12) all-trans-Neurosporene => Lycopene. all-trans-Neurosporene + Reduced acceptor + Oxygen <=> Lycopene + Acceptor + 2 H2O (R04800, EC 1.3.99.26, 1.3.99.31). Catalysed by phytoene desaturase: CCALI_00263.

Further reactions
* 4,4'-Diaponeurosporen-4-al => 4,4'-Diaponeurosporenic acid. 4,4'-Diaponeurosporen-4-al + Reduced acceptor + Oxygen <=> 4,4'-Diaponeurosporenic acid + Acceptor + H2O (R09728, EC 1.2.99.-). Catalysed by diapolycopene oxygenase: CCALI_00231.
* Prephytoene diphosphate => 15-cis-Phytoene. Prephytoene diphosphate <=> all-trans-Phytoene + Diphosphate (R07270, EC 2.5.1.32). Catalysed by 15-cis-phytoene synthase: CCALI_01286.
* 4,4'-Diaponeurosporene => 4,4'-Diaponeurosporenic acid. 4,4'-Diaponeurosporene + 3 Reduced acceptor + 3 Oxygen <=> 4,4'-Diaponeurosporenic acid + 3 Acceptor + 4 H2O (R07654). Catalysed by diapolycopene oxygenase: CCALI_00231.
* 4,4'-Diapolycopene => 4,4'-Diapolycopenedial. 4,4'-Diapolycopene + 4 Reduced acceptor + 4 Oxygen <=> 4,4'-Diapolycopenedial + 4 Acceptor + 6 H2O (R09671, EC 1.14.99.44). Catalysed by diapolycopene oxygenase: CCALI_00231.

This pathway is Carotenoid biosynthesis - Chthonomonas calidirosea.
KEGG pathway ccz00906
Class: Metabolism > Metabolism of terpenoids and polyketides

Modules complete in this genome
* Lycopene biosynthesis, geranylgeranyl-PP => lycopene (M00097)
